Secondary metabolism > terpenoids > carotenoid biosynthesis > xanthophylls > neoxanthin biosynthesis cofactor (NXD1)
Oryza brachyantha, MapMan bin assignment (PLAZA 5.0)

Identifier: 9.1.6.2.5
Parent bin: Secondary metabolism > terpenoids > carotenoid biosynthesis > xanthophylls

Genes assigned to this bin (1):
- LOC102714633 (protein NEOXANTHIN-DEFICIENT 1)
